Pathway: Quorum sensing - Campylobacter insulaenigrae
KEGG pathway cis02024
Organism: Campylobacter insulaenigrae (Prokaryotes > Bacteria > Campylobacterota > Campylobacter)
The steps and any description are KEGG's general ones. This genome's genes are matched to them by orthology.
Class: Cellular Processes > Cellular community - prokaryotes

Quorum sensing (QS) is a regulatory system that allows bacteria to share information about cell density and adjust gene expression accordingly. All QS bacteria produce and release chemical signal molecules called autoinducers (AIs) that increase in concentration as a function of cell density. The most commonly studied AIs belong to one of the following three categories: acylated homoserine lactones, also referred to as AI-1, used by Gram-negative bacteria; peptide signals, used by Gram-positive bacteria; and AI-2, used by both Gram-negative and Gram-positive bacteria. QS can be divided into at least 4 steps: production of AIs by the bacterial cell; release of AIs, either actively or passively, into the surrounding environment; recognition of AIs by specific receptors; and leading to changes in gene regulation once they exceed a threshold concentration. The processes controlled by QS include virulence, competence, conjugation, antibiotic production, motility, sporulation, and biofilm formation.

Genes
- aroG (CINS_0954): 2-dehydro-3-deoxyphosphoheptonate aldolase (DAHP synthetase, class II) [K01626; EC 2.5.1.54]
- livJ (CINS_1070): high-affinity branched-chain amino acid transporter, periplasmic Leu/Ile/Val-binding protein [K01999]
- livK (CINS_1071): high-affinity branched-chain amino acid transporter, periplasmic Leu/Ile/Val-binding protein [K01999]
- livH (CINS_1072): high-affinity branched-chain amino acid transporter, permease protein [K01997]
- livM (CINS_1073): high-affinity branched-chain amino acid transporter, permease protein [K01998]
- livG (CINS_1074): high-affinity branched-chain amino acid transporter, ATP-binding protein [K01995]
- livF (CINS_1075): high-affinity branched-chain amino acid transporter, ATP-binding protein [K01996]
- CINS_0039: transcriptional regulator, Fur family [K09823]
- ribA (CINS_1088): GTP cyclohydrolase II [K01497; EC 3.5.4.25]
- ribD (CINS_0219): diaminohydroxyphosphoribosylaminopyrimidine deaminase / 5-amino-6-(5-phosphoribosylamino)uracil reductase [K11752; EC 3.5.4.26, 1.1.1.193]
- cmeC (CINS_1494): multidrug efflux system CmeABC, outer membrane lipoprotein CmeC [K18139]
- oxaA (CINS_0470): membrane protein insertase, YidC/Oxa1 family [K03217]
- secE (CINS_0422): preprotein translocase SecYEG, SecE subunit [K03073]
- secG (CINS_1446): preprotein translocase SecYEG, SecG subunit [K03075]
- secY (CINS_0080): preprotein translocase SecYEG, SecY subunit [K03076]
- yajC (CINS_1013): preprotein translocase subunit YajC [K03210]
- secA (CINS_0446): preprotein translocase, SecA subunit [K03070; EC 7.4.2.8]
- ftsY (CINS_1172): cell division protein FtsY [K03110]
- ffh (CINS_0961): signal recognition particle protein [K03106; EC 3.6.5.4]
